RNA degradation - Porifericola rhodea
KEGG pathway prho03018
Organism: Porifericola rhodea (Prokaryotes > Bacteria > Bacteroidota > Porifericola)
Derived from the reference map by orthology, which does not show that the pathway is active here.
Class: Genetic Information Processing > Folding, sorting and degradation

Genes:
eno (PZB74_01270): phosphopyruvate hydratase [K01689; EC 4.2.1.11]
pnp (PZB74_22445): polyribonucleotide nucleotidyltransferase [K00962; EC 2.7.7.8]
PZB74_00650: DEAD/DEAH box helicase [K11927; EC 5.6.2.7]
rnr (PZB74_13725): ribonuclease R [K12573; EC 3.1.13.1]
PZB74_11740: DEAD/DEAH box helicase [K05592; EC 5.6.2.7]
PZB74_01650: RecQ family ATP-dependent DNA helicase [K03654; EC 5.6.2.4]
recQ (PZB74_03030): DNA helicase RecQ [K03654; EC 5.6.2.4]
recQ (PZB74_18560): DNA helicase RecQ [K03654; EC 5.6.2.4]
rho (PZB74_06605): transcription termination factor Rho [K03628]
rny (PZB74_06400): ribonuclease Y [K18682; EC 3.1.-.-]
pfkA (PZB74_21205): 6-phosphofructokinase [K00850; EC 2.7.1.11]
dnaK (PZB74_13880): molecular chaperone DnaK [K04043]
groL (PZB74_19490): chaperonin GroEL [K04077; EC 5.6.1.7]
ppk1 (PZB74_10180): polyphosphate kinase 1 [K00937; EC 2.7.4.1]
PZB74_16735: HD domain-containing protein [K00970; EC 2.7.7.19]
